Gluconeogenesis in Desulfobotulus mexicanus

Class: Carbohydrate biosynthesis. Proteins placed by automatic annotation (unreviewed entries).

Member: pyruvate, water dikinase (EC 2.7.9.2). Genes: FIM25_05705 (A0A5Q4VG05)
  pyruvate + ATP + H2O = phosphoenolpyruvate + AMP + phosphate + 2 H(+) [RHEA:11364]
Member: glucose-6-phosphate isomerase (EC 5.3.1.9). Genes: pgi (FIM25_04720, A0A5Q4VGU7)
  alpha-D-glucose 6-phosphate = beta-D-fructose 6-phosphate [RHEA:11816]
Member: triose-phosphate isomerase (EC 5.3.1.1). Genes: tpiA (FIM25_02975, A0A5Q4VE05)
  D-glyceraldehyde 3-phosphate = dihydroxyacetone phosphate [RHEA:18585]
